Carbohydrate-active enzymes of one genome, by CAZy family (locus or protein name [GenBank protein]).
Glycoside Hydrolases (GH) in 4 proteins; GlycosylTransferases (GT) in 23 proteins; Carbohydrate Esterases (CE) in 1 proteins

GH3
  Vpar_1773 [ACZ25449.1]
  Vpar_1829 [ACZ25503.1]
GH18
  Vpar_0965 [ACZ24646.1]
GH23
  Vpar_0780 [ACZ24461.1]
GT2
  Vpar_0017 [ACZ23706.1]
  Vpar_1050 [ACZ24731.1]
  Vpar_1183 [ACZ24863.1]
  Vpar_0016 [ACZ23705.1]
GT4
  Vpar_0677 [ACZ24360.1]
  Vpar_0027 [ACZ23716.1]
GT9
  Vpar_0394 [ACZ24078.1]
  Vpar_0759 [ACZ24440.1]
  Vpar_0760 [ACZ24441.1]
GT19
  Vpar_0538 [ACZ24221.1]
GT26
  Vpar_1053 [ACZ24734.1]
GT28
  Vpar_1113 [ACZ24794.1]
  Vpar_1358 [ACZ25036.1]
GT30
  Vpar_0540 [ACZ24223.1]
GT51
  Vpar_1064 [ACZ24745.1]
  Vpar_1571 [ACZ25247.1]
GT83
  Vpar_1691 [ACZ25367.1]
GT111
  Vpar_0026 [ACZ23715.1]
GT119
  Vpar_1222 [ACZ24902.1]
  Vpar_0347 [ACZ24031.1]
GT121
  Vpar_1250 [ACZ24930.1]
  Vpar_0020 [ACZ23709.1]
  Vpar_0678 [ACZ24361.1]
CE11
  Vpar_0533 [ACZ24216.1]

Name of this entry: Veillonella parvula DSM 2008.